NPTX1: predicted functional interactions
Reactome functional interaction network. Organism: Homo sapiens.

NPTX1 has a predicted functional interaction (classifier score) with NPTX2 (0.92).